DUMP biosynthesis in Rhodoferax sediminis

Class: Pyrimidine metabolism. Proteins placed by automatic annotation (unreviewed entries).

Sub-pathway: dUMP from dCTP (dUTP route)
Step 1 of 2: dCTP deaminase (EC 3.5.4.13). Genes: dcd (EUB48_17095, A0A515DEI5)
  dCTP + H2O + H(+) = dUTP + NH4(+) [RHEA:22680]
Step 2 of 2: dUTP diphosphatase (EC 3.6.1.23). Genes: dut (EUB48_13590, A0A515DCS7)
  dUTP + H2O = dUMP + diphosphate + H(+) [RHEA:10248]
